Organism: Rugamonas apoptosis. Proteins placed by automatic annotation (unreviewed entries).

Sub-pathway: pyridoxine 5'-phosphate from D-erythrose 4-phosphate
Step 3 of 5: phosphoserine transaminase (EC 2.6.1.52). Genes: serC (H3H39_18575, A0A7W2FCI8), serC (H3H39_23435, A0A7W2IMU4)
  O-phospho-L-serine + 2-oxoglutarate = 3-phosphooxypyruvate + L-glutamate [RHEA:14329]
  4-(phosphooxy)-L-threonine + 2-oxoglutarate = (R)-3-hydroxy-2-oxo-4-phosphooxybutanoate + L-glutamate [RHEA:16573]
Step 4 of 5: 4-hydroxythreonine-4-phosphate dehydrogenase (EC 1.1.1.262). Genes: pdxA (H3H39_24810, A0A7W2IN27)
  4-(phosphooxy)-L-threonine + NAD(+) = 3-amino-2-oxopropyl phosphate + CO2 + NADH [RHEA:32275]
Step 5 of 5: pyridoxine 5'-phosphate synthase (EC 2.6.99.2). Genes: pdxJ (H3H39_09120, A0A7W2F8R1)
  3-amino-2-oxopropyl phosphate + 1-deoxy-D-xylulose 5-phosphate = pyridoxine 5'-phosphate + phosphate + 2 H2O + H(+) [RHEA:15265]

Pathway: pyridoxine 5'-phosphate biosynthesis (cofactor biosynthesis) in Rugamonas apoptosis.
